# Cytoskeleton organisation > microtubular network > Kinesin microtubule-based motor protein activities > motor protein (Kinesin-4)

Organism: Cucumis sativus L.
Source: MapMan bin assignment (PLAZA 5.0)

Genes assigned to this bin (2):
- CsaV3_3G047980
- CsaV3_4G034600

Identifier: 20.1.3.3
Parent bin: Cytoskeleton organisation > microtubular network > Kinesin microtubule-based motor protein activities
